Drug metabolism - other enzymes in unclassified Bacteroidales (metagenomic species pangenome msp_2011)
Subsystem of Gut microbiome atlas model msp_2011, a genome-scale metabolic model of unclassified Bacteroidales (metagenomic species pangenome msp_2011). It holds 8 reactions.
The model file names no subsystems; reactions are grouped by the subsystem or pathway that their identifiers have in BiGG, VMH, KEGG or MetaCyc, so a group may be only a fragment of its pathway.

reaction | equation | compartment | EC | gene rule | PMID
5-fluorouridine:phosphate alpha-D-ribosyltransferase | Ribose 1-phosphate + 5-FU <=> Phosphate + H+ + 5-Fluorouridine | cytosol | 2.4.2.3 | - | -
ATP:5-fluorouridine 5'-phosphotransferase | ATP + 5-Fluorouridine <=> ADP + 5-Fluorouridine monophosphate | cytosol | 2.7.1.48 | - | -
5-fluorouridine monophosphate:diphosphate | PRPP + 5-FU => PPi + 5-Fluorouridine monophosphate | cytosol | 2.4.2.10 | - | -
ATP:5-fluorodeoxyuridine 5'-phosphotransferase | ATP + Floxuridine => ADP + 5-Fluorodeoxyuridine monophosphate | cytosol | 2.7.1.21 | - | -
6-thioinosine 5'-monophosphate:diphosphate | PRPP + Mercaptopurine <=> PPi + 6-Thioinosine 5'-monophosphate | cytosol | 2.4.2.8 | - | -
6-thioinosine 5'-monophosphate:NAD+ oxidoreductase | H2O + NAD + 6-Thioinosine 5'-monophosphate <=> NADH + H+ + 6-Thioxanthine 5'-monophosphate | cytosol | 1.1.1.205 | - | -
6-methylthiopurine 5'-monophosphate ribonucleotide:diphosphate | PRPP + 6-Methylmercaptopurine => PPi + 6-Methylthioinosine-5'-monophosphate | cytosol | 2.4.2.8 | - | -
6-thioguanosine monophosphate:diphosphate | PRPP + Thioguanine <=> PPi + 6-Thioguanosine monophosphate | cytosol | 2.4.2.8 | - | -